ammonia assimilation cycle II

Organism: Zea mays CML52
Source: MaizeGDB_E2P2_CML52 E2P2 pathway table (computationally predicted pathway/genome database)

Reaction steps:
1. ammonium + L-glutamate + ATP => H+ + L-glutamine + ADP + phosphate (EC 6.3.1.2; GLUTAMINESYN-RXN)
   enzyme: glutamine synthetase, encoded by Zm00019ab009700, Zm00019ab045790, Zm00019ab053570, Zm00019ab058300, Zm00019ab062780, Zm00019ab168250, Zm00019ab180110, Zm00019ab243570, Zm00019ab308390, Zm00019ab386120, Zm00019ab386140, Zm00019ab418810, Zm00019ab422750
2. 2-oxoglutarate + L-glutamine + 2 reduced ferredoxin [iron-sulfur] cluster + 2 H+ => 2 L-glutamate + 2 oxidized ferredoxin [iron-sulfur] cluster (EC 1.4.7.1; GLUTAMATE-SYNTHASE-FERREDOXIN-RXN)
   enzyme: glutamate synthase (ferredoxin), encoded by Zm00019ab317500

Genes (14): Zm00019ab009700, Zm00019ab045790, Zm00019ab053570, Zm00019ab058300, Zm00019ab062780, Zm00019ab168250, Zm00019ab180110, Zm00019ab243570, Zm00019ab308390, Zm00019ab386120, Zm00019ab386140, Zm00019ab418810, Zm00019ab422750, Zm00019ab317500

Identifier: PWY-6964
Synonyms: GS/GOGAT pathway
Pathway class: Ammonia Assimilation
Evidence in the reference record: computational

Summary (from the reference record of this pathway):
The primary nitrogen assimilation routes in photosynthetic eukaryotes and prokaryotes are nitrogen fixation, nitrate assimilation, and ammonia assimilation. Ammonia is liberated by photorespiration, protein and amino acid metabolism, and the breakdown of nitrogen transport compounds. The rate of ammonia generation during photorespiration is about 10 times the rate of nitrate assimilation. The ammonia released from photorespiration is immediately re-assimilated via the ammonia assimilation cycle. The net result of this cycle is the conversion of one molecule of ammonia to one molecule of glutamate at the expense of one ATP molecule. The pathway includes two steps catalyzed by glutamine synthetase (GS) and glutamate synthase (also known as glutamine oxoglutarate aminotansferase or GOGAT), and thus is often referred to as the GS/GOGAT pathway. Two types of GOGAT are known in photosynthetic organisms - NADH-dependent, and ferredoxin-dependent. NADH-GOGAT is found in the nucleus of vascular plants, fungi, and diatoms (see ammonia assimilation cycle I). The ferredoxin-dependent enzyme is only found in Cyanobacteria and photosynthetic eukaryotes (this pathway). An NADPH-dependent version of GOGAT is found in non-photosynthetic bacteria and archaea (see ammonia assimilation cycle III).
